Urea degradation in Enterobacter cloacae subsp. cloacae ATCC 13047

Class: Nitrogen metabolism. Proteins placed by automatic annotation (unreviewed entries).

Sub-pathway: CO(2) and NH(3) from urea (urease route)
Step 1 of 1: urease (EC 3.5.1.5). Genes: ureC (ECL_04389, A0A0H3CPP2), ureA (ECL_04387, A0A0H3CRU3), ureB (ECL_04388, A0A0H3CTJ0)
  urea + 2 H2O + H(+) = hydrogencarbonate + 2 NH4(+) [RHEA:20557]
